Pathway: Biosynthesis of type II polyketide backbone - Streptacidiphilus sp. P02-A3a
KEGG pathway strh01056
Organism: Streptacidiphilus sp. P02-A3a (Prokaryotes > Bacteria > Actinomycetota > Streptacidiphilus)
Projected from a reference pathway through KEGG orthologs, so not all of it need apply to this organism.
Class: Metabolism > Metabolism of terpenoids and polyketides

Reactions
  Malonyl-CoA => 3,5,7,9,11,13,15-Heptaoxo-hexadecanoyl-[acp]. 8 Malonyl-CoA + Acyl-carrier protein <=> 3,5,7,9,11,13,15-Heptaoxo-hexadecanoyl-[acp] + 8 CO2 + 8 CoA (R09258, EC 2.3.1.-). Catalysed by minimal PKS ketosynthase (KS/KS alpha): GXP74_03145; minimal PKS chain-length factor (CLF/KS beta): GXP74_03140; minimal PKS acyl carrier protein: GXP74_03135.
  3,5,7,9,11,13,15-Heptaoxo-hexadecanoyl-[acp] <=> 7,9,12-Octaketide intermediate 1 (R09259). Catalysed by minimal PKS ketosynthase (KS/KS alpha): GXP74_03145; minimal PKS chain-length factor (CLF/KS beta): GXP74_03140; minimal PKS acyl carrier protein: GXP74_03135.
  Malonamoyl-[acyl-carrier protein] + Malonyl-CoA => 18-Carbamoyl-3,5,7,9,11,13,15,17-octaoxooctadecanoyl-[acp]. Malonamoyl-[acyl-carrier protein] + 8 Malonyl-CoA <=> 18-Carbamoyl-3,5,7,9,11,13,15,17-octaoxooctadecanoyl-[acp] + 8 CO2 + 8 CoA (R11516, EC 2.3.1.260). Catalysed by minimal PKS ketosynthase (KS/KS alpha): GXP74_03145; minimal PKS chain-length factor (CLF/KS beta): GXP74_03140; minimal PKS acyl carrier protein: GXP74_03135.
  Malonyl-CoA => 3,5,7,9,11,13,15,17,19-Nonaoxo-eicosanoyl-[acp]. 10 Malonyl-CoA + Acyl-carrier protein <=> 3,5,7,9,11,13,15,17,19-Nonaoxo-eicosanoyl-[acp] + 10 CO2 + 10 CoA (R06643, EC 2.3.1.235, 2.3.1.-). Catalysed by minimal PKS ketosynthase (KS/KS alpha): GXP74_03145; minimal PKS chain-length factor (CLF/KS beta): GXP74_03140; minimal PKS acyl carrier protein: GXP74_03135.
  Acetyl-CoA + Malonyl-CoA => 3,5,7,9,11,13,15-Heptaoxo-hexadecanoyl-[acp]. Acetyl-CoA + 7 Malonyl-CoA + Acyl-carrier protein <=> 3,5,7,9,11,13,15-Heptaoxo-hexadecanoyl-[acp] + 7 CO2 + 7 CoA (R06635, EC 2.3.1.-). Catalysed by minimal PKS ketosynthase (KS/KS alpha): GXP74_03145; minimal PKS chain-length factor (CLF/KS beta): GXP74_03140; minimal PKS acyl carrier protein: GXP74_03135.
  Butanoyl-CoA + Malonyl-CoA => 3,5,7,9,11,13,15-Heptaoxo-octadecanoyl-[acp]. Butanoyl-CoA + 7 Malonyl-CoA + Acyl-carrier protein <=> 3,5,7,9,11,13,15-Heptaoxo-octadecanoyl-[acp] + 7 CO2 + 7 CoA (R06637, EC 2.3.1.-). Catalysed by minimal PKS ketosynthase (KS/KS alpha): GXP74_03145; minimal PKS chain-length factor (CLF/KS beta): GXP74_03140; minimal PKS acyl carrier protein: GXP74_03135.
  Malonyl-CoA + Propanoyl-CoA => 3,5,7,9,11,13,15,17,19-Nonaoxo-henicosanoyl-[acp]. Propanoyl-CoA + 9 Malonyl-CoA + Acyl-carrier protein <=> 3,5,7,9,11,13,15,17,19-Nonaoxo-henicosanoyl-[acp] + 9 CO2 + 9 CoA (R06644, EC 2.3.1.-). Catalysed by minimal PKS ketosynthase (KS/KS alpha): GXP74_03145; minimal PKS chain-length factor (CLF/KS beta): GXP74_03140; minimal PKS acyl carrier protein: GXP74_03135.
  Butanoyl-CoA + Malonyl-CoA => 3,5,7,9,11,13,15,17,19-Nonaoxo-docosanoyl-[acp]. Butanoyl-CoA + 9 Malonyl-CoA + Acyl-carrier protein <=> 3,5,7,9,11,13,15,17,19-Nonaoxo-docosanoyl-[acp] + 9 CO2 + 9 CoA (R06645, EC 2.3.1.-). Catalysed by minimal PKS ketosynthase (KS/KS alpha): GXP74_03145; minimal PKS chain-length factor (CLF/KS beta): GXP74_03140; minimal PKS acyl carrier protein: GXP74_03135.

Compounds on the reference map, across all species
Acetyl-CoA; Malonyl-CoA; Propanoyl-CoA; Butanoyl-CoA; 3,5,7,9,11,13,15-Heptaoxo-hexadecanoyl-[acp]; 3,5,7,9,11,13,15-Heptaoxo-octadecanoyl-[acp]; 3,5,7,9,11,13,15,17,19-Nonaoxo-eicosanoyl-[acp]; 3,5,7,9,11,13,15,17,19-Nonaoxo-henicosanoyl-[acp]; 3,5,7,9,11,13,15,17,19-Nonaoxo-docosanoyl-[acp]; 18-Carbamoyl-3,5,7,9,11,13,15,17-octaoxooctadecanoyl-[acp]; C-9 Reduced nonaketamide; Nonaketamide monocyclic intermediate; 7,9,12-Octaketide intermediate 1; 7,9,12-Octaketide intermediate 2; 7,9,12-Octaketide intermediate 3; 7,9,12-Decaketide intermediate 1; 7,9,12-Decaketide intermediate 2; 7,9,12-Decaketide intermediate 3; 7,9,12-Decaketide intermediate 4; 7,9,12-Decaketide intermediate 5; 7,9,12-Decaketide intermediate 6; 7,12-Decaketide intermediate 1; 9,14-Decaketide intermediate 1; Malonamoyl-[acyl-carrier protein]

Related pathways
  Tetracycline biosynthesis; Valine, leucine and isoleucine degradation; Pyruvate metabolism; Butanoate metabolism; Biosynthesis of type II polyketide products
